Dimethylallyl diphosphate biosynthesis in Vibrio eleionomae

Class: Isoprenoid biosynthesis. Proteins placed by automatic annotation (unreviewed entries).

Sub-pathway: dimethylallyl diphosphate from (2E)-4-hydroxy-3-methylbutenyl diphosphate
Step 1 of 1: 4-hydroxy-3-methylbut-2-enyl diphosphate reductase (EC 1.17.7.4). Genes: ispH (F9817_15675, A0A7X4LMR9)
  isopentenyl diphosphate + 2 oxidized [2Fe-2S]-[ferredoxin] + H2O = (2E)-4-hydroxy-3-methylbut-2-enyl diphosphate + 2 reduced [2Fe-2S]-[ferredoxin] + 2 H(+) [RHEA:24488]
  dimethylallyl diphosphate + 2 oxidized [2Fe-2S]-[ferredoxin] + H2O = (2E)-4-hydroxy-3-methylbut-2-enyl diphosphate + 2 reduced [2Fe-2S]-[ferredoxin] + 2 H(+) [RHEA:24825]
